IMP biosynthesis via de novo pathway in Dyella psychrodurans

Class: Purine metabolism. Proteins placed by automatic annotation (unreviewed entries).

Sub-pathway: IMP from 5-formamido-1-(5-phospho-D-ribosyl)imidazole-4-carboxamide
Step 1 of 1: IMP cyclohydrolase (EC 3.5.4.10); phosphoribosylaminoimidazolecarboxamide formyltransferase (EC 2.1.2.3). Genes: purH (DWU99_19020, A0A370WX23)
  IMP + H2O = 5-formamido-1-(5-phospho-D-ribosyl)imidazole-4-carboxamide [RHEA:18445]
  (6R)-10-formyltetrahydrofolate + 5-amino-1-(5-phospho-beta-D-ribosyl)imidazole-4-carboxamide = 5-formamido-1-(5-phospho-D-ribosyl)imidazole-4-carboxamide + (6S)-5,6,7,8-tetrahydrofolate [RHEA:22192]

Sub-pathway: N(1)-(5-phospho-D-ribosyl)glycinamide from 5-phospho-alpha-D-ribose 1-diphosphate
Step 1 of 2: amidophosphoribosyltransferase (EC 2.4.2.14). Genes: purF (DWU99_00680, A0A370XBM5)
  5-phospho-beta-D-ribosylamine + L-glutamate + diphosphate = 5-phospho-alpha-D-ribose 1-diphosphate + L-glutamine + H2O [RHEA:14905]
Step 2 of 2: phosphoribosylamine--glycine ligase (EC 6.3.4.13). Genes: purD (DWU99_10150, A0A370X706)
  5-phospho-beta-D-ribosylamine + glycine + ATP = N(1)-(5-phospho-beta-D-ribosyl)glycinamide + ADP + phosphate + H(+) [RHEA:17453]

Sub-pathway: N(2)-formyl-N(1)-(5-phospho-D-ribosyl)glycinamide from N(1)-(5-phospho-D-ribosyl)glycinamide (10-formyl THF route)
Step 1 of 1: phosphoribosylglycinamide formyltransferase 1 (EC 2.1.2.2). Genes: purN (DWU99_13525, A0A370X2B0)
  N(1)-(5-phospho-beta-D-ribosyl)glycinamide + (6R)-10-formyltetrahydrofolate = N(2)-formyl-N(1)-(5-phospho-beta-D-ribosyl)glycinamide + (6S)-5,6,7,8-tetrahydrofolate + H(+) [RHEA:15053]

Sub-pathway: N(2)-formyl-N(1)-(5-phospho-D-ribosyl)glycinamide from N(1)-(5-phospho-D-ribosyl)glycinamide (formate route)
Step 1 of 1: phosphoribosylglycinamide formyltransferase 2 (EC 6.3.1.21). Genes: purT (DWU99_05825, A0A370XES1)
  N(1)-(5-phospho-beta-D-ribosyl)glycinamide + formate + ATP = N(2)-formyl-N(1)-(5-phospho-beta-D-ribosyl)glycinamide + ADP + phosphate + H(+) [RHEA:24829]

Sub-pathway: 5-amino-1-(5-phospho-D-ribosyl)imidazole from N(2)-formyl-N(1)-(5-phospho-D-ribosyl)glycinamide
Step 1 of 2: phosphoribosylformylglycinamidine synthase (EC 6.3.5.3). Genes: purL (DWU99_13940, A0A370X2I4)
  N(2)-formyl-N(1)-(5-phospho-beta-D-ribosyl)glycinamide + L-glutamine + ATP + H2O = 2-formamido-N(1)-(5-O-phospho-beta-D-ribosyl)acetamidine + L-glutamate + ADP + phosphate + H(+) [RHEA:17129]
Step 2 of 2: phosphoribosylformylglycinamidine cyclo-ligase (EC 6.3.3.1). Genes: purM (DWU99_13520, A0A370X233)
  2-formamido-N(1)-(5-O-phospho-beta-D-ribosyl)acetamidine + ATP = 5-amino-1-(5-phospho-beta-D-ribosyl)imidazole + ADP + phosphate + H(+) [RHEA:23032]

Sub-pathway: 5-amino-1-(5-phospho-D-ribosyl)imidazole-4-carboxylate from 5-amino-1-(5-phospho-D-ribosyl)imidazole (N5-CAIR route)
Step 1 of 2: 5-(carboxyamino)imidazole ribonucleotide synthase (EC 6.3.4.18). Genes: purK (DWU99_07315, A0A370XAB3)
  5-amino-1-(5-phospho-beta-D-ribosyl)imidazole + hydrogencarbonate + ATP = 5-carboxyamino-1-(5-phospho-D-ribosyl)imidazole + ADP + phosphate + 2 H(+) [RHEA:19317]
Step 2 of 2: 5-(carboxyamino)imidazole ribonucleotide mutase (EC 5.4.99.18). Genes: purE (DWU99_07310, A0A370XAM3)
  5-carboxyamino-1-(5-phospho-D-ribosyl)imidazole + H(+) = 5-amino-1-(5-phospho-D-ribosyl)imidazole-4-carboxylate [RHEA:13193]

Sub-pathway: 5-amino-1-(5-phospho-D-ribosyl)imidazole-4-carboxamide from 5-amino-1-(5-phospho-D-ribosyl)imidazole-4-carboxylate
Step 1 of 2: phosphoribosylaminoimidazolesuccinocarboxamide synthase (EC 6.3.2.6). Genes: purC (DWU99_14690, A0A370X2Q0)
  5-amino-1-(5-phospho-D-ribosyl)imidazole-4-carboxylate + L-aspartate + ATP = (2S)-2-[5-amino-1-(5-phospho-beta-D-ribosyl)imidazole-4-carboxamido]succinate + ADP + phosphate + 2 H(+) [RHEA:22628]
Step 2 of 2: adenylosuccinate lyase (EC 4.3.2.2). Genes: DWU99_04330 (A0A370XE20)
  (2S)-2-[5-amino-1-(5-phospho-beta-D-ribosyl)imidazole-4-carboxamido]succinate = 5-amino-1-(5-phospho-beta-D-ribosyl)imidazole-4-carboxamide + fumarate [RHEA:23920]
  N(6)-(1,2-dicarboxyethyl)-AMP = fumarate + AMP [RHEA:16853]
